PpGpp biosynthesis in Legionella spiritensis

Class: Purine metabolism. Proteins placed by automatic annotation (unreviewed entries).

Sub-pathway: ppGpp from GDP
Step 1 of 1: guanosine-3',5'-bis(diphosphate) 3'-diphosphatase (EC 3.1.7.2). Genes: spoT (Lspi_2141, A0A0W0YXB5)
  guanosine 3',5'-bis(diphosphate) + H2O = GDP + diphosphate + H(+) [RHEA:14253]
